Exopolysaccharide biosynthesis - Pistricoccus aurantiacus
KEGG pathway paur00543
Organism: Pistricoccus aurantiacus (Prokaryotes > Bacteria > other Gammaproteobacteria > Pistricoccus)
Genes are placed on KEGG's reference pathway by orthology. The organism may not use every step.
Class: Metabolism > Glycan biosynthesis and metabolism

## Genes
* FGL86_16320: glycosyltransferase family 2 protein [K19290; EC 2.4.1.33]
* FGL86_16325: alginate biosynthesis protein Alg44 [K19291; EC 2.4.1.33]
* pgaC (FGL86_02775): poly-beta-1,6 N-acetyl-D-glucosamine synthase [K11936; EC 2.4.1.-]
* cysE (FGL86_01040): serine O-acetyltransferase [K00640; EC 2.3.1.30]
